Organism: Christiangramia aestuarii. Proteins placed by automatic annotation (unreviewed entries).

Member: tRNA (guanine(46)-N(7))-methyltransferase (EC 2.1.1.33). Genes: trmB (FLP08_06620, A0A7K1LNX1)
  guanosine(46) in tRNA + S-adenosyl-L-methionine = N(7)-methylguanosine(46) in tRNA + S-adenosyl-L-homocysteine [RHEA:42708]

Pathway: N(7)-methylguanine-tRNA biosynthesis (trna modification) in Christiangramia aestuarii.
